One subsystem of Path2Models BMID000000140479, a genome-scale metabolic model of Pyrobaculum calidifontis (strain JCM 11548 / VA1): 1 reaction and 1 gene.
The model assigns no subsystems; reactions are grouped by the KEGG pathway of their KEGG reaction, so a group may be only a fragment of its pathway. Arrows are two-way because the pipeline did not curate directions.

reaction | equation | compartment | EC | gene rule | PMID
acetaldehyde:NAD+ oxidoreductase (CoA-acetylating) | H(+) + NADH(2-) + acetyl-CoA(4-) <=> CoA + acetaldehyde + NAD(+) | intracellular | 1.2.1.10 | MetaCyc_GIX2_1419_MONOMER | -

Subsystem: Xylene degradation